# Fatty acid biosynthesis - Methylorubrum sp. GM97
KEGG pathway metq00061
Organism: Methylorubrum sp. GM97 (Prokaryotes > Bacteria > Alphaproteobacteria > Methylorubrum)
Derived from the reference map by orthology, which does not show that the pathway is active here.
Only part of this genome's gene assignments is listed here.
Class: Metabolism > Lipid metabolism

Fatty acid biosynthesis, elongation (module M00083, complete in this genome)
(1) Acetyl-[acyl-carrier protein] + Malonyl-[acyl-carrier protein] => Acetoacetyl-[acp]. Acetyl-[acyl-carrier protein] + Malonyl-[acyl-carrier protein] <=> Acetoacetyl-[acp] + CO2 + Acyl-carrier protein (R04355, EC 2.3.1.179, 2.3.1.41). Catalysed by 3-oxoacyl-[acyl-carrier-protein] synthase I: fabB (MSPGM_04140); 3-oxoacyl-[acyl-carrier-protein] synthase II: fabF_1 (MSPGM_04500), MSPGM_46680, fabF_2 (MSPGM_46690).
(2) Acetoacetyl-[acp] <=> (3R)-3-Hydroxybutanoyl-[acyl-carrier protein]. (3R)-3-Hydroxybutanoyl-[acyl-carrier protein] + NADP+ <=> Acetoacetyl-[acp] + NADPH + H+ (R04533, EC 1.1.1.100). Catalysed by 3-oxoacyl-[acyl-carrier protein] reductase: MSPGM_02540, fabG (MSPGM_04480).
(3) (3R)-3-Hydroxybutanoyl-[acyl-carrier protein] <=> But-2-enoyl-[acyl-carrier protein]. (3R)-3-Hydroxybutanoyl-[acyl-carrier protein] <=> But-2-enoyl-[acyl-carrier protein] + H2O (R04428, EC 4.2.1.59). Catalysed by 3-hydroxyacyl-[acyl-carrier protein] dehydratase / trans-2-decenoyl-[acyl-carrier protein] isomerase: fabA (MSPGM_04130); 3-hydroxyacyl-[acyl-carrier-protein] dehydratase: fabZ (MSPGM_47980).
(4) But-2-enoyl-[acyl-carrier protein] <=> Butyryl-[acp]. Reaction R04429 or R04430.
(5) Butyryl-[acp] + Malonyl-[acyl-carrier protein] => 3-Oxohexanoyl-[acp]. Butyryl-[acp] + Malonyl-[acyl-carrier protein] <=> 3-Oxohexanoyl-[acp] + CO2 + Acyl-carrier protein (R04952, EC 2.3.1.179, 2.3.1.41). Catalysed by 3-oxoacyl-[acyl-carrier-protein] synthase I: fabB; 3-oxoacyl-[acyl-carrier-protein] synthase II: fabF_1, MSPGM_46680, fabF_2.
(6) 3-Oxohexanoyl-[acp] <=> (3R)-3-Hydroxyhexanoyl-[acyl-carrier protein]. (3R)-3-Hydroxyhexanoyl-[acyl-carrier protein] + NADP+ <=> 3-Oxohexanoyl-[acp] + NADPH + H+ (R04953, EC 1.1.1.100). Catalysed by 3-oxoacyl-[acyl-carrier protein] reductase: MSPGM_02540, fabG.
(7) (3R)-3-Hydroxyhexanoyl-[acyl-carrier protein] <=> trans-Hex-2-enoyl-[acp]. (3R)-3-Hydroxyhexanoyl-[acyl-carrier protein] <=> trans-Hex-2-enoyl-[acp] + H2O (R04954, EC 4.2.1.59). Catalysed by 3-hydroxyacyl-[acyl-carrier protein] dehydratase / trans-2-decenoyl-[acyl-carrier protein] isomerase: fabA; 3-hydroxyacyl-[acyl-carrier-protein] dehydratase: fabZ.
(8) trans-Hex-2-enoyl-[acp] <=> Hexanoyl-[acp]. Reaction R04955 or R04956.
(9) Hexanoyl-[acp] + Malonyl-[acyl-carrier protein] => 3-Oxooctanoyl-[acp]. Hexanoyl-[acp] + Malonyl-[acyl-carrier protein] <=> 3-Oxooctanoyl-[acp] + CO2 + Acyl-carrier protein (R04957, EC 2.3.1.179, 2.3.1.41). Catalysed by 3-oxoacyl-[acyl-carrier-protein] synthase I: fabB; 3-oxoacyl-[acyl-carrier-protein] synthase II: fabF_1, MSPGM_46680, fabF_2.
(10) 3-Oxooctanoyl-[acp] <=> (3R)-3-Hydroxyoctanoyl-[acyl-carrier protein]. (3R)-3-Hydroxyoctanoyl-[acyl-carrier protein] + NADP+ <=> 3-Oxooctanoyl-[acp] + NADPH + H+ (R04536, EC 1.1.1.100). Catalysed by 3-oxoacyl-[acyl-carrier protein] reductase: MSPGM_02540, fabG.
(11) (3R)-3-Hydroxyoctanoyl-[acyl-carrier protein] <=> trans-Oct-2-enoyl-[acp]. (3R)-3-Hydroxyoctanoyl-[acyl-carrier protein] <=> trans-Oct-2-enoyl-[acp] + H2O (R04537, EC 4.2.1.59). Catalysed by 3-hydroxyacyl-[acyl-carrier protein] dehydratase / trans-2-decenoyl-[acyl-carrier protein] isomerase: fabA; 3-hydroxyacyl-[acyl-carrier-protein] dehydratase: fabZ.
(12) trans-Oct-2-enoyl-[acp] <=> Octanoyl-[acp]. Reaction R04958 or R04959.
(13) Octanoyl-[acp] + Malonyl-[acyl-carrier protein] => 3-Oxodecanoyl-[acp]. Octanoyl-[acp] + Malonyl-[acyl-carrier protein] <=> 3-Oxodecanoyl-[acp] + CO2 + Acyl-carrier protein (R04960, EC 2.3.1.179, 2.3.1.41). Catalysed by 3-oxoacyl-[acyl-carrier-protein] synthase I: fabB; 3-oxoacyl-[acyl-carrier-protein] synthase II: fabF_1, MSPGM_46680, fabF_2.
(14) 3-Oxodecanoyl-[acp] <=> (3R)-3-Hydroxydecanoyl-[acyl-carrier protein]. (3R)-3-Hydroxydecanoyl-[acyl-carrier protein] + NADP+ <=> 3-Oxodecanoyl-[acp] + NADPH (R04534, EC 1.1.1.100). Catalysed by 3-oxoacyl-[acyl-carrier protein] reductase: MSPGM_02540, fabG.
(15) (3R)-3-Hydroxydecanoyl-[acyl-carrier protein] <=> trans-Dec-2-enoyl-[acp]. (3R)-3-Hydroxydecanoyl-[acyl-carrier protein] <=> trans-Dec-2-enoyl-[acp] + H2O (R04535, EC 4.2.1.59). Catalysed by 3-hydroxyacyl-[acyl-carrier protein] dehydratase / trans-2-decenoyl-[acyl-carrier protein] isomerase: fabA; 3-hydroxyacyl-[acyl-carrier-protein] dehydratase: fabZ.
(16) trans-Dec-2-enoyl-[acp] <=> Decanoyl-[acp]. Reaction R04961 or R04962.
(17) Decanoyl-[acp] + Malonyl-[acyl-carrier protein] => 3-Oxododecanoyl-[acp]. Decanoyl-[acp] + Malonyl-[acyl-carrier protein] <=> 3-Oxododecanoyl-[acp] + CO2 + Acyl-carrier protein (R04963, EC 2.3.1.179, 2.3.1.41). Catalysed by 3-oxoacyl-[acyl-carrier-protein] synthase I: fabB; 3-oxoacyl-[acyl-carrier-protein] synthase II: fabF_1, MSPGM_46680, fabF_2.
(18) 3-Oxododecanoyl-[acp] <=> (3R)-3-Hydroxydodecanoyl-[acyl-carrier protein]. (3R)-3-Hydroxydodecanoyl-[acyl-carrier protein] + NADP+ <=> 3-Oxododecanoyl-[acp] + NADPH + H+ (R04964, EC 1.1.1.100). Catalysed by 3-oxoacyl-[acyl-carrier protein] reductase: MSPGM_02540, fabG.
(19) (3R)-3-Hydroxydodecanoyl-[acyl-carrier protein] <=> trans-Dodec-2-enoyl-[acp]. (3R)-3-Hydroxydodecanoyl-[acyl-carrier protein] <=> trans-Dodec-2-enoyl-[acp] + H2O (R04965, EC 4.2.1.59). Catalysed by 3-hydroxyacyl-[acyl-carrier protein] dehydratase / trans-2-decenoyl-[acyl-carrier protein] isomerase: fabA; 3-hydroxyacyl-[acyl-carrier-protein] dehydratase: fabZ.
(20) trans-Dodec-2-enoyl-[acp] <=> Dodecanoyl-[acyl-carrier protein]. Reaction R04724 or R04725.
(21) Dodecanoyl-[acyl-carrier protein] + Malonyl-[acyl-carrier protein] => 3-Oxotetradecanoyl-[acp]. Dodecanoyl-[acyl-carrier protein] + Malonyl-[acyl-carrier protein] <=> 3-Oxotetradecanoyl-[acp] + CO2 + Acyl-carrier protein (R04726, EC 2.3.1.179, 2.3.1.41). Catalysed by 3-oxoacyl-[acyl-carrier-protein] synthase I: fabB; 3-oxoacyl-[acyl-carrier-protein] synthase II: fabF_1, MSPGM_46680, fabF_2.
(22) 3-Oxotetradecanoyl-[acp] <=> (3R)-3-Hydroxytetradecanoyl-[acyl-carrier protein]. (3R)-3-Hydroxytetradecanoyl-[acyl-carrier protein] + NADP+ <=> 3-Oxotetradecanoyl-[acp] + NADPH + H+ (R04566, EC 1.1.1.100). Catalysed by 3-oxoacyl-[acyl-carrier protein] reductase: MSPGM_02540, fabG.
(23) (3R)-3-Hydroxytetradecanoyl-[acyl-carrier protein] <=> trans-Tetradec-2-enoyl-[acp]. (3R)-3-Hydroxytetradecanoyl-[acyl-carrier protein] <=> trans-Tetradec-2-enoyl-[acp] + H2O (R04568, EC 4.2.1.59). Catalysed by 3-hydroxyacyl-[acyl-carrier protein] dehydratase / trans-2-decenoyl-[acyl-carrier protein] isomerase: fabA; 3-hydroxyacyl-[acyl-carrier-protein] dehydratase: fabZ.
(24) trans-Tetradec-2-enoyl-[acp] <=> Tetradecanoyl-[acp]. Reaction R04966 or R04967.
(25) Tetradecanoyl-[acp] + Malonyl-[acyl-carrier protein] => 3-Oxohexadecanoyl-[acp]. Tetradecanoyl-[acp] + Malonyl-[acyl-carrier protein] <=> 3-Oxohexadecanoyl-[acp] + CO2 + Acyl-carrier protein (R04968, EC 2.3.1.179, 2.3.1.41). Catalysed by 3-oxoacyl-[acyl-carrier-protein] synthase I: fabB; 3-oxoacyl-[acyl-carrier-protein] synthase II: fabF_1, MSPGM_46680, fabF_2.
(26) 3-Oxohexadecanoyl-[acp] <=> (3R)-3-Hydroxypalmitoyl-[acyl-carrier protein]. (3R)-3-Hydroxypalmitoyl-[acyl-carrier protein] + NADP+ <=> 3-Oxohexadecanoyl-[acp] + NADPH + H+ (R04543, EC 1.1.1.100). Catalysed by 3-oxoacyl-[acyl-carrier protein] reductase: MSPGM_02540, fabG.
(27) (3R)-3-Hydroxypalmitoyl-[acyl-carrier protein] <=> trans-Hexadec-2-enoyl-[acp]. (3R)-3-Hydroxypalmitoyl-[acyl-carrier protein] <=> trans-Hexadec-2-enoyl-[acp] + H2O (R04544, EC 4.2.1.59). Catalysed by 3-hydroxyacyl-[acyl-carrier protein] dehydratase / trans-2-decenoyl-[acyl-carrier protein] isomerase: fabA; 3-hydroxyacyl-[acyl-carrier-protein] dehydratase: fabZ.
(28) trans-Hexadec-2-enoyl-[acp] <=> Hexadecanoyl-[acp]. Reaction R04969 or R04970.

Further reactions
  Acetyl-CoA <=> Malonyl-CoA. ATP + Acetyl-CoA + HCO3- <=> ADP + Orthophosphate + Malonyl-CoA (R00742, EC 6.4.1.2). Catalysed by acetyl-CoA carboxylase carboxyl transferase subunit beta: accD (MSPGM_45610); acetyl-CoA carboxylase biotin carboxyl carrier protein: accB (MSPGM_09440).
  Hexadecanoic acid => Palmitoyl-CoA. ATP + Hexadecanoic acid + CoA <=> AMP + Palmitoyl-CoA + Diphosphate (R01280, EC 6.2.1.3). Catalysed by long-chain-fatty-acid---CoA ligase: MSPGM_17480, fadD_2 (MSPGM_36360).
  Acyl-[acyl-carrier protein] + Malonyl-[acyl-carrier protein] => 3-Oxoacyl-[acyl-carrier protein]. Acyl-[acyl-carrier protein] + Malonyl-[acyl-carrier protein] <=> 3-Oxoacyl-[acyl-carrier protein] + CO2 + Acyl-carrier protein (R02768, EC 2.3.1.179, 2.3.1.41). Catalysed by 3-oxoacyl-[acyl-carrier-protein] synthase I: fabB; 3-oxoacyl-[acyl-carrier-protein] synthase II: fabF_1, MSPGM_46680, fabF_2.
  3-Oxoacyl-[acyl-carrier protein] <=> (3R)-3-Hydroxyacyl-[acyl-carrier protein]. (3R)-3-Hydroxyacyl-[acyl-carrier protein] + NADP+ <=> 3-Oxoacyl-[acyl-carrier protein] + NADPH + H+ (R02767, EC 1.1.1.100). Catalysed by 3-oxoacyl-[acyl-carrier protein] reductase: MSPGM_02540, fabG.
  (3R)-3-Hydroxyacyl-[acyl-carrier protein] <=> trans-2,3-Dehydroacyl-[acyl-carrier protein]. (3R)-3-Hydroxyacyl-[acyl-carrier protein] <=> trans-2,3-Dehydroacyl-[acyl-carrier protein] + H2O (R10208, EC 4.2.1.59). Catalysed by 3-hydroxyacyl-[acyl-carrier protein] dehydratase / trans-2-decenoyl-[acyl-carrier protein] isomerase: fabA; 3-hydroxyacyl-[acyl-carrier-protein] dehydratase: fabZ.
  Hexadecanoyl-[acp] + Malonyl-[acyl-carrier protein] => 3-Oxostearoyl-[acp]. Hexadecanoyl-[acp] + Malonyl-[acyl-carrier protein] <=> 3-Oxostearoyl-[acp] + Acyl-carrier protein + CO2 (R07762, EC 2.3.1.179, 2.3.1.41). Catalysed by 3-oxoacyl-[acyl-carrier-protein] synthase I: fabB; 3-oxoacyl-[acyl-carrier-protein] synthase II: fabF_1, MSPGM_46680, fabF_2.
  3-Oxostearoyl-[acp] <=> (3R)-3-Hydroxyoctadecanoyl-[acyl-carrier protein]. 3-Oxostearoyl-[acp] + NADPH + H+ <=> (3R)-3-Hydroxyoctadecanoyl-[acyl-carrier protein] + NADP+ (R07763, EC 1.1.1.100). Catalysed by 3-oxoacyl-[acyl-carrier protein] reductase: MSPGM_02540, fabG.
  (3R)-3-Hydroxyoctadecanoyl-[acyl-carrier protein] <=> (2E)-Octadecenoyl-[acp]. (3R)-3-Hydroxyoctadecanoyl-[acyl-carrier protein] <=> (2E)-Octadecenoyl-[acp] + H2O (R07764, EC 2.3.1.-, 4.2.1.-). Catalysed by 3-hydroxyacyl-[acyl-carrier-protein] dehydratase: fabZ.
  trans-Dec-2-enoyl-[acp] <=> cis-Dec-3-enoyl-[acp] (R07639, EC 5.3.3.14). Catalysed by 3-hydroxyacyl-[acyl-carrier protein] dehydratase / trans-2-decenoyl-[acyl-carrier protein] isomerase: fabA.
  Long-chain fatty acid => Long-chain acyl-CoA. ATP + Long-chain fatty acid + CoA <=> AMP + Diphosphate + Long-chain acyl-CoA (R00390, EC 6.2.1.3). Catalysed by long-chain-fatty-acid---CoA ligase: MSPGM_17480, fadD_2.

Modules complete in this genome
  beta-Oxidation, acyl-CoA synthesis (M00086)
  Fatty acid biosynthesis, elongation (M00083)
